Organism: Actinoplanes philippinensis. Proteins placed by automatic annotation (unreviewed entries).

Sub-pathway: UDP-N-acetyl-alpha-D-glucosamine from N-acetyl-alpha-D-glucosamine 1-phosphate
Step 1 of 1: UDP-N-acetylglucosamine diphosphorylase (EC 2.7.7.23); glucosamine-1-phosphate N-acetyltransferase (EC 2.3.1.157). Genes: glmU (SAMN05421541_111423, A0A1I2JAV5)
  N-acetyl-alpha-D-glucosamine 1-phosphate + UTP + H(+) = UDP-N-acetyl-alpha-D-glucosamine + diphosphate [RHEA:13509]
  alpha-D-glucosamine 1-phosphate + acetyl-CoA = N-acetyl-alpha-D-glucosamine 1-phosphate + CoA + H(+) [RHEA:13725]

Pathway: UDP-N-acetyl-alpha-D-glucosamine biosynthesis (nucleotide-sugar biosynthesis) in Actinoplanes philippinensis.
